Transport reactions in Vulpes vulpes (part 16 of 20)
Subsystem of 9627 (GEMsforTrophicLevels), a genome-scale metabolic model of Vulpes vulpes. It holds 4157 reactions and 602 genes.

reaction | equation | compartment | EC | gene rule | PMID
PROGLNPROt: Transport of ProGlnPro, Extracellular | H+ [extracellular] + Prolyl-Glutaminyl-Proline [extracellular] ⇌ H+ [cytosol] + Prolyl-Glutaminyl-Proline [cytosol] | several | - | SLC15A1 or SLC15A2 | -
PROGLULYSt: Transport of ProGluLys, Extracellular | H+ [extracellular] + Prolyl-Glutamatsyl-Lysine [extracellular] ⇌ H+ [cytosol] + Prolyl-Glutamatsyl-Lysine [cytosol] | several | - | SLC15A1 or SLC15A2 | -
PROHISt: Transport of ProHis, Extracellular | H+ [extracellular] + Prolyl-Histidine [extracellular] ⇌ H+ [cytosol] + Prolyl-Histidine [cytosol] | several | - | SLC15A1 or SLC15A2 | -
PROHISTYRt: Transport of ProHistyr, Extracellular | H+ [extracellular] + Prolyl-Histidyl-Tyrosine [extracellular] ⇌ H+ [cytosol] + Prolyl-Histidyl-Tyrosine [cytosol] | several | - | SLC15A1 or SLC15A2 | -
PROLEUARGt: Transport of ProLeuArg, Extracellular | H+ [extracellular] + Prolyl-Leucyl-Arginine [extracellular] ⇌ H+ [cytosol] + Prolyl-Leucyl-Arginine [cytosol] | several | - | SLC15A1 or SLC15A2 | -
PROLYSPROt: Transport of ProLysPro, Extracellular | H+ [extracellular] + Prolyl-Lysyl-Proline [extracellular] ⇌ H+ [cytosol] + Prolyl-Lysyl-Proline [cytosol] | several | - | SLC15A1 or SLC15A2 | -
PROPHEt: Transport of ProPhe, Extracellular | H+ [extracellular] + Prolyl-Phenylalanine [extracellular] ⇌ H+ [cytosol] + Prolyl-Phenylalanine [cytosol] | several | - | SLC15A1 or SLC15A2 | -
PROPROARGt: Transport of ProProArg, Extracellular | H+ [extracellular] + Prolyl-Prolyl-Arginine [extracellular] ⇌ H+ [cytosol] + Prolyl-Prolyl-Arginine [cytosol] | several | - | SLC15A1 or SLC15A2 | -
PROPROPROt: Transport of ProProPro, Extracellular | H+ [extracellular] + Prolyl-Prolyl-Proline [extracellular] ⇌ H+ [cytosol] + Prolyl-Prolyl-Proline [cytosol] | several | - | SLC15A1 or SLC15A2 | -
PROTRPLYSt: Transport of ProTrpLys, Extracellular | H+ [extracellular] + Prolyl-Tryptophanyl-Lysine [extracellular] ⇌ H+ [cytosol] + Prolyl-Tryptophanyl-Lysine [cytosol] | several | - | SLC15A1 or SLC15A2 | -
PROTRPTHRt: Transport of ProTrpThr, Extracellular | H+ [extracellular] + Prolyl-Tryptophanyl-Threonine [extracellular] ⇌ H+ [cytosol] + Prolyl-Tryptophanyl-Threonine [cytosol] | several | - | SLC15A1 or SLC15A2 | -
PROVALGLNt: Transport of ProValGln, Extracellular | H+ [extracellular] + Prolyl-Valyl-Glutamine [extracellular] ⇌ H+ [cytosol] + Prolyl-Valyl-Glutamine [cytosol] | several | - | SLC15A1 or SLC15A2 | -
SERARGALAt: Transport of SerArgAla, Extracellular | H+ [extracellular] + Seryl-Arginyl-Alanine [extracellular] ⇌ H+ [cytosol] + Seryl-Arginyl-Alanine [cytosol] | several | - | SLC15A1 or SLC15A2 | -
SERARGTRPt: Transport of SerArgTrp, Extracellular | H+ [extracellular] + Seryl-Arginyl-Tryptophan [extracellular] ⇌ H+ [cytosol] + Seryl-Arginyl-Tryptophan [cytosol] | several | - | SLC15A1 or SLC15A2 | -
SERCYSARGt: Transport of SerCysArg, Extracellular | H+ [extracellular] + Seryl-Cysteinyl-Arginine [extracellular] ⇌ H+ [cytosol] + Seryl-Cysteinyl-Arginine [cytosol] | several | - | SLC15A1 or SLC15A2 | -
SERGLYGLUt: Transport of SerGlyGlu, Extracellular | H+ [extracellular] + Seryl-Glycyl-Glutamate [extracellular] ⇌ H+ [cytosol] + Seryl-Glycyl-Glutamate [cytosol] | several | - | SLC15A1 or SLC15A2 | -
SERLYSHISt: Transport of SerLysHis, Extracellular | H+ [extracellular] + Seryl-Lysyl-Histidine [extracellular] ⇌ H+ [cytosol] + Seryl-Lysyl-Histidine [cytosol] | several | - | SLC15A1 or SLC15A2 | -
SERPHELYSt: Transport of SerPheLys, Extracellular | H+ [extracellular] + Seryl-Phenylalanyl-Lysine [extracellular] ⇌ H+ [cytosol] + Seryl-Phenylalanyl-Lysine [cytosol] | several | - | SLC15A1 or SLC15A2 | -
SERTRPHISt: Transport of SerTrpHis, Extracellular | H+ [extracellular] + Seryl-Tryptophanyl-Histidine [extracellular] ⇌ H+ [cytosol] + Seryl-Tryptophanyl-Histidine [cytosol] | several | - | SLC15A1 or SLC15A2 | -
THRARGTYRt: Transport of ThrArgtyr, Extracellular | H+ [extracellular] + Threonyl-Arginyl-Tyrosine [extracellular] ⇌ H+ [cytosol] + Threonyl-Arginyl-Tyrosine [cytosol] | several | - | SLC15A1 or SLC15A2 | -
THRASNTYRt: Transport of ThrAsntyr, Extracellular | H+ [extracellular] + Threonyl-Asparaginyl-Tyrosine [extracellular] ⇌ H+ [cytosol] + Threonyl-Asparaginyl-Tyrosine [cytosol] | several | - | SLC15A1 or SLC15A2 | -
THRGLNGLUt: Transport of ThrGlnGlu, Extracellular | H+ [extracellular] + Threonyl-Glutaminyl-Glutamate [extracellular] ⇌ H+ [cytosol] + Threonyl-Glutaminyl-Glutamate [cytosol] | several | - | SLC15A1 or SLC15A2 | -
THRGLNTYRt: Transport of ThrGlntyr, Extracellular | H+ [extracellular] + Threonyl-Glutaminyl-Tyrosine [extracellular] ⇌ H+ [cytosol] + Threonyl-Glutaminyl-Tyrosine [cytosol] | several | - | SLC15A1 or SLC15A2 | -
THRHISHISt: Transport of ThrHisHis, Extracellular | H+ [extracellular] + Threonyl-Histidinyl-Histidine [extracellular] ⇌ H+ [cytosol] + Threonyl-Histidinyl-Histidine [cytosol] | several | - | SLC15A1 or SLC15A2 | -
THRILEARGt: Transport of ThrIleArg, Extracellular | H+ [extracellular] + Threonyl-Isoleucyl-Arginine [extracellular] ⇌ H+ [cytosol] + Threonyl-Isoleucyl-Arginine [cytosol] | several | - | SLC15A1 or SLC15A2 | -
THRMETARGt: Transport of ThrMetArg, Extracellular | H+ [extracellular] + Threonyl-Methionyl-Arginine [extracellular] ⇌ H+ [cytosol] + Threonyl-Methionyl-Arginine [cytosol] | several | - | SLC15A1 or SLC15A2 | -
THRPHEARGt: Transport of ThrPheArg, Extracellular | H+ [extracellular] + Threonyl-Phenylalanyl-Arginine [extracellular] ⇌ H+ [cytosol] + Threonyl-Phenylalanyl-Arginine [cytosol] | several | - | SLC15A1 or SLC15A2 | -
THRSERARGt: Transport of ThrSerArg, Extracellular | H+ [extracellular] + Threonyl-Seryl-Arginine [extracellular] ⇌ H+ [cytosol] + Threonyl-Seryl-Arginine [cytosol] | several | - | SLC15A1 or SLC15A2 | -
THRTHRARGt: Transport of ThrThrArg, Extracellular | H+ [extracellular] + Threonyl-Threonyl-Arginine [extracellular] ⇌ H+ [cytosol] + Threonyl-Threonyl-Arginine [cytosol] | several | - | SLC15A1 or SLC15A2 | -
THRTYRMETt: Transport of ThrtyrMet, Extracellular | H+ [extracellular] + Threonyl-Tyrosyl-Methionine [extracellular] ⇌ H+ [cytosol] + Threonyl-Tyrosyl-Methionine [cytosol] | several | - | SLC15A1 or SLC15A2 | -
TRPALAPROt: Transport of TrpAlaPro, Extracellular | H+ [extracellular] + Tryptophanyl-Alanyl-Proline [extracellular] ⇌ H+ [cytosol] + Tryptophanyl-Alanyl-Proline [cytosol] | several | - | SLC15A1 or SLC15A2 | -
TRPARGALAt: Transport of TrpArgAla, Extracellular | H+ [extracellular] + Tryptophanyl-Arginyl-Alanine [extracellular] ⇌ H+ [cytosol] + Tryptophanyl-Arginyl-Alanine [cytosol] | several | - | SLC15A1 or SLC15A2 | -
TRPASPASPt: Transport of TrpAspAsp, Extracellular | H+ [extracellular] + Tryptophanyl-Aspartyl-Aspartate [extracellular] ⇌ H+ [cytosol] + Tryptophanyl-Aspartyl-Aspartate [cytosol] | several | - | SLC15A1 or SLC15A2 | -
TRPGLNGLNt: Transport of TrpGlnGln, Extracellular | H+ [extracellular] + Tryptophanyl-Glutaminyl-Glutamine [extracellular] ⇌ H+ [cytosol] + Tryptophanyl-Glutaminyl-Glutamine [cytosol] | several | - | SLC15A1 or SLC15A2 | -
TRPGLUGLYt: Transport of TrpGluGly, Extracellular | H+ [extracellular] + Tryptophanyl-Glutamyl-Glycine [extracellular] ⇌ H+ [cytosol] + Tryptophanyl-Glutamyl-Glycine [cytosol] | several | - | SLC15A1 or SLC15A2 | -
TRPGLULEUt: Transport of TrpGluLeu, Extracellular | H+ [extracellular] + Tryptophanyl-Glutamyl-Leucine [extracellular] ⇌ H+ [cytosol] + Tryptophanyl-Glutamyl-Leucine [cytosol] | several | - | SLC15A1 or SLC15A2 | -
TRPGLUPROt: Transport of TrpGluPro, Extracellular | H+ [extracellular] + Tryptophanyl-Glutamyl-Proline [extracellular] ⇌ H+ [cytosol] + Tryptophanyl-Glutamyl-Proline [cytosol] | several | - | SLC15A1 or SLC15A2 | -
TRPGLUTYRt: Transport of TrpGlutyr, Extracellular | H+ [extracellular] + Tryptophanyl-Glutamyl-Tyrosine [extracellular] ⇌ H+ [cytosol] + Tryptophanyl-Glutamyl-Tyrosine [cytosol] | several | - | SLC15A1 or SLC15A2 | -
TRPGLYLEUt: Transport of TrpGlyLeu, Extracellular | H+ [extracellular] + Tryptophanyl-Glycyl-Leucine [extracellular] ⇌ H+ [cytosol] + Tryptophanyl-Glycyl-Leucine [cytosol] | several | - | SLC15A1 or SLC15A2 | -
TRPGLYPHEt: Transport of TrpGlyPhe, Extracellular | H+ [extracellular] + Tryptophanyl-Glycyl-Phenylalanine [extracellular] ⇌ H+ [cytosol] + Tryptophanyl-Glycyl-Phenylalanine [cytosol] | several | - | SLC15A1 or SLC15A2 | -
TRPGLYVALt: Transport of TrpGlyVal, Extracellular | H+ [extracellular] + Tryptophanyl-Glycyl-Valine [extracellular] ⇌ H+ [cytosol] + Tryptophanyl-Glycyl-Valine [cytosol] | several | - | SLC15A1 or SLC15A2 | -
TRPHISMETt: Transport of TrpHisMet, Extracellular | H+ [extracellular] + Tryptophanyl-Histidyl-Methionine [extracellular] ⇌ H+ [cytosol] + Tryptophanyl-Histidyl-Methionine [cytosol] | several | - | SLC15A1 or SLC15A2 | -
TRPILELYSt: Transport of TrpIleLys, Extracellular | H+ [extracellular] + Tryptophanyl-Isoleucyl-Lysine [extracellular] ⇌ H+ [cytosol] + Tryptophanyl-Isoleucyl-Lysine [cytosol] | several | - | SLC15A1 or SLC15A2 | -
TRPILETRPt: Transport of TrpIleTrp, Extracellular | H+ [extracellular] + Tryptophanyl-Isoleucyl-Tryptophan [extracellular] ⇌ H+ [cytosol] + Tryptophanyl-Isoleucyl-Tryptophan [cytosol] | several | - | SLC15A1 or SLC15A2 | -
TRPLEUVALt: Transport of TrpLeuVal, Extracellular | H+ [extracellular] + Tryptophanyl-Leucyl-Valine [extracellular] ⇌ H+ [cytosol] + Tryptophanyl-Leucyl-Valine [cytosol] | several | - | SLC15A1 or SLC15A2 | -
TRPLYSt: Transport of TrpLys, Extracellular | H+ [extracellular] + Tryptophanyl-Lysine [extracellular] ⇌ H+ [cytosol] + Tryptophanyl-Lysine [cytosol] | several | - | SLC15A1 or SLC15A2 | -
TRPMETARGt: Transport of TrpMetArg, Extracellular | H+ [extracellular] + Tryptophanyl-Methionyl-Arginine [extracellular] ⇌ H+ [cytosol] + Tryptophanyl-Methionyl-Arginine [cytosol] | several | - | SLC15A1 or SLC15A2 | -
TRPMETVALt: Transport of TrpMetVal, Extracellular | H+ [extracellular] + Tryptophanyl-Methionyl-Valine [extracellular] ⇌ H+ [cytosol] + Tryptophanyl-Methionyl-Valine [cytosol] | several | - | SLC15A1 or SLC15A2 | -
TRPPHEt: Transport of TrpPhe, Extracellular | H+ [extracellular] + Tryptophanyl-Phenylalanine [extracellular] ⇌ H+ [cytosol] + Tryptophanyl-Phenylalanine [cytosol] | several | - | SLC15A1 or SLC15A2 | -
TRPPROGLYt: Transport of TrpProGly, Extracellular | H+ [extracellular] + Tryptophanyl-Prolyl-Glycine [extracellular] ⇌ H+ [cytosol] + Tryptophanyl-Prolyl-Glycine [cytosol] | several | - | SLC15A1 or SLC15A2 | -
TRPPROLEUt: Transport of TrpProLeu, Extracellular | H+ [extracellular] + Tryptophanyl-Prolyl-Leucine [extracellular] ⇌ H+ [cytosol] + Tryptophanyl-Prolyl-Leucine [cytosol] | several | - | SLC15A1 or SLC15A2 | -
TRPPROVALt: Transport of TrpProVal, Extracellular | H+ [extracellular] + Tryptophanyl-Prolyl-Valine [extracellular] ⇌ H+ [cytosol] + Tryptophanyl-Prolyl-Valine [cytosol] | several | - | SLC15A1 or SLC15A2 | -
TRPSERTYRt: Transport of TrpSertyr, Extracellular | H+ [extracellular] + Tryptophanyl-Seryl-Tyrosine [extracellular] ⇌ H+ [cytosol] + Tryptophanyl-Seryl-Tyrosine [cytosol] | several | - | SLC15A1 or SLC15A2 | -
TRPTHRGLUt: Transport of TrpThrGlu, Extracellular | H+ [extracellular] + Tryptophanyl-Threonyl-Glutamate [extracellular] ⇌ H+ [cytosol] + Tryptophanyl-Threonyl-Glutamate [cytosol] | several | - | SLC15A1 or SLC15A2 | -
TRPTHRILEt: Transport of TrpThrIle, Extracellular | H+ [extracellular] + Tryptophanyl-Threonyl-Isoleucine [extracellular] ⇌ H+ [cytosol] + Tryptophanyl-Threonyl-Isoleucine [cytosol] | several | - | SLC15A1 or SLC15A2 | -
TRPTHRTYRt: Transport of TrpThrtyr, Extracellular | H+ [extracellular] + Tryptophanyl-Threonyl-Tyrosine [extracellular] ⇌ H+ [cytosol] + Tryptophanyl-Threonyl-Tyrosine [cytosol] | several | - | SLC15A1 or SLC15A2 | -
TRPTYRGLNt: Transport of TrptyrGln, Extracellular | H+ [extracellular] + Tryptophanyl-Tyrosyl-Glutamine [extracellular] ⇌ H+ [cytosol] + Tryptophanyl-Tyrosyl-Glutamine [cytosol] | several | - | SLC15A1 or SLC15A2 | -
TRPTYRTYRt: Transport of Trptyrtyr, Extracellular | H+ [extracellular] + Tryptophanyl-Tyrosyl-Tyrosine [extracellular] ⇌ H+ [cytosol] + Tryptophanyl-Tyrosyl-Tyrosine [cytosol] | several | - | SLC15A1 or SLC15A2 | -
TRPVALASPt: Transport of TrpValAsp, Extracellular | H+ [extracellular] + Tryptophanyl-Valyl-Aspartate [extracellular] ⇌ H+ [cytosol] + Tryptophanyl-Valyl-Aspartate [cytosol] | several | - | SLC15A1 or SLC15A2 | -
TYRALAt: Transport of TyrAla, Extracellular | H+ [extracellular] + Tyrosyl-Alanine [extracellular] ⇌ H+ [cytosol] + Tyrosyl-Alanine [cytosol] | several | - | SLC15A1 or SLC15A2 | -
TYRALAPHEt: Transport of TyrAlaPhe, Extracellular | H+ [extracellular] + Tyrosyl-Alaninyl-Phenylalanine [extracellular] ⇌ H+ [cytosol] + Tyrosyl-Alaninyl-Phenylalanine [cytosol] | several | - | SLC15A1 or SLC15A2 | -
TYRARGGLUt: Transport of TyrArgGlu, Extracellular | H+ [extracellular] + Tyrosyl-Arginyl-Glutamate [extracellular] ⇌ H+ [cytosol] + Tyrosyl-Arginyl-Glutamate [cytosol] | several | - | SLC15A1 or SLC15A2 | -
TYRARGSERt: Transport of TyrArgSer, Extracellular | H+ [extracellular] + Tyrosyl-Arginyl-Serine [extracellular] ⇌ H+ [cytosol] + Tyrosyl-Arginyl-Serine [cytosol] | several | - | SLC15A1 or SLC15A2 | -
TYRASPARGt: Transport of TyrAspArg, Extracellular | H+ [extracellular] + Tyrosyl-Aspartyl-Arginine [extracellular] ⇌ H+ [cytosol] + Tyrosyl-Aspartyl-Arginine [cytosol] | several | - | SLC15A1 or SLC15A2 | -
TYRCYSGLYt: Transport of TyrCysGly, Extracellular | H+ [extracellular] + Tyrosyl-Cysteinyl-Glycine [extracellular] ⇌ H+ [cytosol] + Tyrosyl-Cysteinyl-Glycine [cytosol] | several | - | SLC15A1 or SLC15A2 | -
TYRCYSTHRt: Transport of TyrCysThr, Extracellular | H+ [extracellular] + Tyrosyl-Cysteinyl-Threonine [extracellular] ⇌ H+ [cytosol] + Tyrosyl-Cysteinyl-Threonine [cytosol] | several | - | SLC15A1 or SLC15A2 | -
TYRGLUt: Transport of TyrGlu, Extracellular | H+ [extracellular] + Tyrosyl-Glutamate [extracellular] ⇌ H+ [cytosol] + Tyrosyl-Glutamate [cytosol] | several | - | SLC15A1 or SLC15A2 | -
TYRLEUARGt: Transport of TyrLeuArg, Extracellular | H+ [extracellular] + Tyrosyl-Leucyl-Arginine [extracellular] ⇌ H+ [cytosol] + Tyrosyl-Leucyl-Arginine [cytosol] | several | - | SLC15A1 or SLC15A2 | -
TYRPHETYRt: Transport of TyrPhetyr, Extracellular | H+ [extracellular] + Tyrosyl-Phenylalanyl-Tyrosine [extracellular] ⇌ H+ [cytosol] + Tyrosyl-Phenylalanyl-Tyrosine [cytosol] | several | - | SLC15A1 or SLC15A2 | -
TYRTHRt: Transport of TyrThr, Extracellular | H+ [extracellular] + Tyrosyl-Threonine [extracellular] ⇌ H+ [cytosol] + Tyrosyl-Threonine [cytosol] | several | - | SLC15A1 or SLC15A2 | -
TYRTRPPHEt: Transport of TyrTrpPhe, Extracellular | H+ [extracellular] + Tyrosyl-Tryptophanyl-Phenylalanine [extracellular] ⇌ H+ [cytosol] + Tyrosyl-Tryptophanyl-Phenylalanine [cytosol] | several | - | SLC15A1 or SLC15A2 | -
TYRTYRt: Transport of Tyrtyr, Extracellular | H+ [extracellular] + Tyrosyl-Tyrosine [extracellular] ⇌ H+ [cytosol] + Tyrosyl-Tyrosine [cytosol] | several | - | SLC15A1 or SLC15A2 | -
TYRVALMETt: Transport of TyrValMet, Extracellular | H+ [extracellular] + Tyrosyl-Valyl-Methionine [extracellular] ⇌ H+ [cytosol] + Tyrosyl-Valyl-Methionine [cytosol] | several | - | SLC15A1 or SLC15A2 | -
VALARGGLYt: Transport of ValArgGly, Extracellular | H+ [extracellular] + Valyl-Arginyl-Glycine [extracellular] ⇌ H+ [cytosol] + Valyl-Arginyl-Glycine [cytosol] | several | - | SLC15A1 or SLC15A2 | -
VALHISASNt: Transport of ValHisAsn, Extracellular | H+ [extracellular] + Valyl-Histidyl-Asparagine [extracellular] ⇌ H+ [cytosol] + Valyl-Histidyl-Asparagine [cytosol] | several | - | SLC15A1 or SLC15A2 | -
VALLEUPHEt: Transport of ValLeuPhe, Extracellular | H+ [extracellular] + Valyl-Leucyl-Phenylalanine [extracellular] ⇌ H+ [cytosol] + Valyl-Leucyl-Phenylalanine [cytosol] | several | - | SLC15A1 or SLC15A2 | -
VALLYSTYRt: Transport of ValLystyr, Extracellular | H+ [extracellular] + Valyl-Lysyl-Tyrosine [extracellular] ⇌ H+ [cytosol] + Valyl-Lysyl-Tyrosine [cytosol] | several | - | SLC15A1 or SLC15A2 | -
VALPHEARGt: Transport of ValPheArg, Extracellular | H+ [extracellular] + Valyl-Phenylalanyl-Arginine [extracellular] ⇌ H+ [cytosol] + Valyl-Phenylalanyl-Arginine [cytosol] | several | - | SLC15A1 or SLC15A2 | -
VALPROTRPt: Transport of ValProTrp, Extracellular | H+ [extracellular] + Valyl-Prolyl-Tryptophan [extracellular] ⇌ H+ [cytosol] + Valyl-Prolyl-Tryptophan [cytosol] | several | - | SLC15A1 or SLC15A2 | -
VALSERARGt: Transport of ValSerArg, Extracellular | H+ [extracellular] + Valyl-Seryl-Arginine [extracellular] ⇌ H+ [cytosol] + Valyl-Seryl-Arginine [cytosol] | several | - | SLC15A1 or SLC15A2 | -
VALTRPPHEt: Transport of ValTrpPhe, Extracellular | H+ [extracellular] + Valyl-Tryptophanyl-Phenylalanine [extracellular] ⇌ H+ [cytosol] + Valyl-Tryptophanyl-Phenylalanine [cytosol] | several | - | SLC15A1 or SLC15A2 | -
VALTRPVALt: Transport of ValTrpVal, Extracellular | H+ [extracellular] + Valyl-Tryptophanyl-Valine [extracellular] ⇌ H+ [cytosol] + Valyl-Tryptophanyl-Valine [cytosol] | several | - | SLC15A1 or SLC15A2 | -
VALVALt: Transport of ValVal, Extracellular | H+ [extracellular] + Valyl-Valine [extracellular] ⇌ H+ [cytosol] + Valyl-Valine [cytosol] | several | - | SLC15A1 or SLC15A2 | -
TRPGLYASPt: Transport of TrpGlyAsp, Extracellular | H+ [extracellular] + Tryptophanyl-Glycyl-Aspartate [extracellular] ⇌ H+ [cytosol] + Tryptophanyl-Glycyl-Aspartate [cytosol] | several | - | SLC15A1 or SLC15A2 | -
PCHOL2PALM_HSte: Transport of 2-Palmitoylglycerophosphocholine | 2-Palmitoylglycerophosphocholine [extracellular] ⇌ 2-Palmitoylglycerophosphocholine [cytosol] | several | - | - | -
XOLEST183te: Transport of 1-Gamma-Linolenoyl-Cholesterol, Cholesterol-Ester (18:3, Delta 6, 9, 12) | 1-Gamma-Linolenoyl-Cholesterol, Cholesterol-Ester (18:3, Delta 6, 9, 12) [extracellular] ⇌ 1-Gamma-Linolenoyl-Cholesterol, Cholesterol-Ester (18:3, Delta 6, 9, 12) [cytosol] | several | - | - | -
XOLEST183tl: Intracellular Transport of 1-Gamma-Linolenoyl-Cholesterol, Cholesterol-Ester (18:3, Delta 6, 9, 12) | 1-Gamma-Linolenoyl-Cholesterol, Cholesterol-Ester (18:3, Delta 6, 9, 12) [cytosol] ⇌ 1-Gamma-Linolenoyl-Cholesterol, Cholesterol-Ester (18:3, Delta 6, 9, 12) [lysosome] | several | - | - | -
XOLEST182_HSte: Transport of 1-Gamma-Linolenoyl-Cholesterol, Cholesterol-Ester (18:2, Delta 9, 12) | 1-Linoleoyl-Cholesterol, Cholesterol-Ester (18:2, Delta 9, 12) [extracellular] ⇌ 1-Linoleoyl-Cholesterol, Cholesterol-Ester (18:2, Delta 9, 12) [cytosol] | several | - | - | -
XOLEST182tl: Intracellular Transport of 1-Linoleoyl-Cholesterol, Cholesterol-Ester (18:2, Delta 9, 12) | 1-Linoleoyl-Cholesterol, Cholesterol-Ester (18:2, Delta 9, 12) [cytosol] ⇌ 1-Linoleoyl-Cholesterol, Cholesterol-Ester (18:2, Delta 9, 12) [lysosome] | several | - | - | -
XOLEST181_HSte: Transport of 1-Vaccenoyl-Cholesterol, Cholesterol-Ester (18:1, Delta 11) | 1-Vaccenoyl-Cholesterol, Cholesterol-Ester (18:1, Delta 11) [extracellular] ⇌ 1-Vaccenoyl-Cholesterol, Cholesterol-Ester (18:1, Delta 11) [cytosol] | several | - | - | -
XOLEST181tl: Intracellular Transport of 1-Vaccenoyl-Cholesterol, Cholesterol-Ester (18:1, Delta 11) | 1-Vaccenoyl-Cholesterol, Cholesterol-Ester (18:1, Delta 11) [cytosol] ⇌ 1-Vaccenoyl-Cholesterol, Cholesterol-Ester (18:1, Delta 11) [lysosome] | several | - | - | -
XOLEST205_HSte: Transport of 1-Timnodnoyl-Cholesterol, Cholesterol-Ester (20:5, Delta 5, 8, 11, 14, 17) | 1-Timnodnoyl-Cholesterol, Cholesterol-Ester (20:5, Delta 5,8,11,14,17) [extracellular] ⇌ 1-Timnodnoyl-Cholesterol, Cholesterol-Ester (20:5, Delta 5,8,11,14,17) [cytosol] | several | - | - | -
XOLEST205tl: Intracellular Transport of 1-Timnodnoyl-Cholesterol, Cholesterol-Ester (20:5, Delta 5, 8, 11, 14, 17) | 1-Timnodnoyl-Cholesterol, Cholesterol-Ester (20:5, Delta 5,8,11,14,17) [cytosol] ⇌ 1-Timnodnoyl-Cholesterol, Cholesterol-Ester (20:5, Delta 5,8,11,14,17) [lysosome] | several | - | - | -
XOLEST204_HSte: Transport of Cholesteryl Arachidonate, Cholesterol-Ester (20:4, Delta 5, 8, 11, 14) | Cholesteryl Arachidonate, Cholesterol-Ester (20:4, Delta 5,8,11,14) [extracellular] ⇌ Cholesteryl Arachidonate, Cholesterol-Ester (20:4, Delta 5,8,11,14) [cytosol] | several | - | - | -
XOLEST204tl: Intracellular Transport of Cholesteryl Arachidonate, Cholesterol-Ester (20:4, Delta 5, 8, 11, 14) | Cholesteryl Arachidonate, Cholesterol-Ester (20:4, Delta 5,8,11,14) [cytosol] ⇌ Cholesteryl Arachidonate, Cholesterol-Ester (20:4, Delta 5,8,11,14) [lysosome] | several | - | - | -
XOLEST226_HSte: Transport of Cholesteryl Docosahexanoate, Cholesterol-Ester (22:6, Delta 4, 7, 10, 13, 16, 19) | Cholesteryl Docosahexanoate, Cholesterol-Ester (22:6, Delta 4,7,10,13,16,19) [extracellular] ⇌ Cholesteryl Docosahexanoate, Cholesterol-Ester (22:6, Delta 4,7,10,13,16,19) [cytosol] | several | - | - | -
XOLEST226tl: Intracellular Transport of Cholesteryl Docosahexanoate, Cholesterol-Ester (22:6, Delta 4, 7, 10, 13, 16, 19) | Cholesteryl Docosahexanoate, Cholesterol-Ester (22:6, Delta 4,7,10,13,16,19) [cytosol] ⇌ Cholesteryl Docosahexanoate, Cholesterol-Ester (22:6, Delta 4,7,10,13,16,19) [lysosome] | several | - | - | -
PE224_HSte: Transport of 1-Docosatetraenoyglycerophosphoethanolamine (22:4, Delta 7, 10, 13, 16) | 1-Docosatetraenoyglycerophosphoethanolamine (22:4, Delta 7, 10, 13, 16) [extracellular] ⇌ 1-Docosatetraenoyglycerophosphoethanolamine (22:4, Delta 7, 10, 13, 16) [cytosol] | several | - | - | -
PCHOLN261_HSte: Transport of Lysopc A C26:1 (Delta 5) | Lysopc A C26:1 (Delta 5) [extracellular] ⇌ Lysopc A C26:1 (Delta 5) [cytosol] | several | - | - | -
PCHOLN281_HSte: Transport of Lysopc A C28:1 (Delta 5) | Lysopc A C28:1 (Delta 5) [extracellular] ⇌ Lysopc A C28:1 (Delta 5) [cytosol] | several | - | - | -
PCHOLN28_HSte: Transport of Lysopc A C28:0 | Lysopc A C28:0 [extracellular] ⇌ Lysopc A C28:0 [cytosol] | several | - | - | -
3BCRNtr: Transport of 3-Hydroxy Butyryl Carnitine | 3-Hydroxy Butyryl Carnitine [extracellular] ⇌ 3-Hydroxy Butyryl Carnitine [cytosol] | several | - | - | -
3DDCRNtr: Transport of 3-Hydroxydodecanoylcarnitine | 3-Hydroxydodecanoylcarnitine [extracellular] ⇌ 3-Hydroxydodecanoylcarnitine [cytosol] | several | - | - | -
3DECCRNtr: Transport of 3-Hydroxydecanoylcarnitine | 3-Hydroxydecanoylcarnitine [extracellular] ⇌ 3-Hydroxydecanoylcarnitine [cytosol] | several | - | - | -
3HDECECRNtr: Transport of 3-Hydroxyhexadecenoylcarnitine | 3-Hydroxyhexadecenoylcarnitine [extracellular] ⇌ 3-Hydroxyhexadecenoylcarnitine [cytosol] | several | - | - | -
3HEXDCRNtr: Transport of 3-Hydroxyhexadecanoylcarnitine | 3-Hydroxyhexadecanoylcarnitine [extracellular] ⇌ 3-Hydroxyhexadecanoylcarnitine [cytosol] | several | - | - | -
3IVCRNtr: Transport of 3-Hydroxy-Isovaleryl Carnitine | 3-Hydroxy-Isovaleryl Carnitine [extracellular] ⇌ 3-Hydroxy-Isovaleryl Carnitine [cytosol] | several | - | - | -
3OCTDEC2CRNtr: Transport of 3-Hydroxyoctadecadienoylcarnitine | 3-Hydroxyoctadecadienoylcarnitine [extracellular] ⇌ 3-Hydroxyoctadecadienoylcarnitine [cytosol] | several | - | - | -
3OCTDECCRNtr: Transport of 3-Hydroxyoctadecanoyl Carnitine | 3-Hydroxyoctadecanoyl Carnitine [extracellular] ⇌ 3-Hydroxyoctadecanoyl Carnitine [cytosol] | several | - | - | -
3OCTDECE1CRNtr: Transport of 3-Hydroxy-Octadecenoyl Carnitine | 3-Hydroxy-Octadecenoyl Carnitine [extracellular] ⇌ 3-Hydroxy-Octadecenoyl Carnitine [cytosol] | several | - | - | -
3TDCRNtr: Transport of 3-Hydroxy-Tetradecanoyl Carnitine | 3-Hydroxy-Tetradecanoyl Carnitine [extracellular] ⇌ 3-Hydroxy-Tetradecanoyl Carnitine [cytosol] | several | - | - | -
3TETD7ECOACRNtr: Transport of 3-Hydroxy Tetradecenoyl-7-Carnitine | 3-Hydroxy Tetradecenoyl-7-Carnitine [extracellular] ⇌ 3-Hydroxy Tetradecenoyl-7-Carnitine [cytosol] | several | - | - | -
3THEXDDCOACRNtr: Transport of 3-Hydroxy Trans7, 10-Hexadecadienoyl Carnitine | 3-Hydroxy Trans7,10-Hexadecadienoyl Carnitine [extracellular] ⇌ 3-Hydroxy Trans7,10-Hexadecadienoyl Carnitine [cytosol] | several | - | - | -
3TTETDDCOACRNtr: Transport of 3-Hydroxy Trans5, 8Tetradecadienoyl Carnitine | 3-Hydroxy Trans5,8Tetradecadienoyl Carnitine [extracellular] ⇌ 3-Hydroxy Trans5,8Tetradecadienoyl Carnitine [cytosol] | several | - | - | -
C101CRNtr: Transport of Decenoyl Carnitine | Decenoyl Carnitine [extracellular] ⇌ Decenoyl Carnitine [cytosol] | several | - | - | -
C10CRNtr: Transport of Decanoyl Carnitine | Decanoyl Carnitine [extracellular] ⇌ Decanoyl Carnitine [cytosol] | several | - | - | -
C10DCtr: Transport of Sebacoyl Carnitine | Sebacoyl Carnitine [extracellular] ⇌ Sebacoyl Carnitine [cytosol] | several | - | - | -
C12DCtr: Transport of Dodecanedioyl Carnitine | Dodecanedioyl Carnitine [extracellular] ⇌ Dodecanedioyl Carnitine [cytosol] | several | - | - | -
C16DCtr: Transport of Hexadecanedioic Acid Mono-L-Carnitine Ester | Hexadecanedioic Acid Mono-L-Carnitine Ester [extracellular] ⇌ Hexadecanedioic Acid Mono-L-Carnitine Ester [cytosol] | several | - | - | -
C3DCtr: Transport of Malonyl Carnitine | Malonyl Carnitine [extracellular] ⇌ Malonyl Carnitine [cytosol] | several | - | - | -
C4DCtr: Transport of Succinyl Carnitine | Succinyl Carnitine [extracellular] ⇌ Succinyl Carnitine [cytosol] | several | - | - | -
C51CRNtr: Transport of Tiglyl Carnitine | Tiglyl Carnitine [extracellular] ⇌ Tiglyl Carnitine [cytosol] | several | - | - | -
C5DCtr: Transport of Glutaryl Carnitine | Glutaryl Carnitine [extracellular] ⇌ Glutaryl Carnitine [cytosol] | several | - | - | -
C6DCtr: Transport of Adipoyl Carnitine | Adipoyl Carnitine [extracellular] ⇌ Adipoyl Carnitine [cytosol] | several | - | - | -
C81CRNtr: Transport of Octenoyl Carnitine | Octenoyl Carnitine [extracellular] ⇌ Octenoyl Carnitine [cytosol] | several | - | - | -
C8CRNtr: Transport of Octanoyl Carnitine | L-octanoylcarnitine [extracellular] ⇌ L-octanoylcarnitine [cytosol] | several | - | - | -
C8DCtr: Transport of Suberyl Carnitine | Suberyl Carnitine [extracellular] ⇌ Suberyl Carnitine [cytosol] | several | - | - | -
DDECCRNtr: Transport of Lauroyl Carnitine | Lauroyl Carnitine [extracellular] ⇌ Lauroyl Carnitine [cytosol] | several | - | - | -
DDECE1CRNtr: Transport of Dodecenoyl Carnitine | Dodecenoyl Carnitine [extracellular] ⇌ Dodecenoyl Carnitine [cytosol] | several | - | - | -
DECDICRNtr: Transport of Decadienoyl Carnitine | Decadienoyl Carnitine [extracellular] ⇌ Decadienoyl Carnitine [cytosol] | several | - | - | -
IVCRNtr: Transport of Isovaleryl Carnitine | Isovaleryl Carnitine [extracellular] ⇌ Isovaleryl Carnitine [cytosol] | several | - | - | -
TETDEC2CRntr: Transport of Tetradecadienoyl Carnitine | Tetradecadienoyl Carnitine [extracellular] ⇌ Tetradecadienoyl Carnitine [cytosol] | several | - | - | -
TETDECE1CRNtr: Transport of Tetradecenoyl Carnitine | Tetradecenoyl Carnitine [extracellular] ⇌ Tetradecenoyl Carnitine [cytosol] | several | - | - | -
BGLYtm: Intracellular Transport for Benzoyl-Glycine | hippurate [mitochondria] ⇌ hippurate [cytosol] | several | - | - | -
BGLYte: Transport of Hippurate (Benzoylglycine), Extracellular | hippurate [cytosol] ⇌ hippurate [extracellular] | several | - | - | -
PHEACGLYtm: Transport of Phenylacetylglycine, Mitochondrial | phenylacetylglycine [mitochondria] ⇌ phenylacetylglycine [cytosol] | several | - | - | -
HMR_8798: Transport of phenylacetylglycine | phenylacetylglycine [cytosol] ⇌ phenylacetylglycine [extracellular] | several | - | - | 19072164
HXAt1: Transport of Hexanoate (N-C6:0), Mitochondrial | Hexanoate (N-C6:0) [mitochondria] ⇌ Hexanoate (N-C6:0) [cytosol] | several | - | - | -
HXAt2: Transport of Hexanoate (N-C6:0), Peroxisome | Hexanoate (N-C6:0) [peroxisome] ⇌ Hexanoate (N-C6:0) [cytosol] | several | - | - | -
HXAt3: Transport of Hexanoate (N-C6:0), Extracellular | Hexanoate (N-C6:0) [cytosol] ⇌ Hexanoate (N-C6:0) [extracellular] | several | - | - | -
LHCYSTINt: Transport of Homocystine | L-Homocystine [cytosol] ⇌ L-Homocystine [extracellular] | several | - | - | -
PA_HStm: Transport of Phosphatidate, Mitochondrial | phosphatidate-LD-TAG pool [cytosol] ⇌ phosphatidate-LD-TAG pool [mitochondria] | several | 3.2.1.18 | - | 22041191
3MOXTYRESSte: 3-Methoxytyramine Secretion via Secretory Vesicle (ATP Driven) | 3 3-methoxytyramine [cytosol] + 2 ATP [cytosol] + 2 H2O [cytosol] → 2 ADP [cytosol] + 2 H+ [cytosol] + 2 Pi [cytosol] + 3 3-methoxytyramine [extracellular] | several | - | - | 21749716
HCYSte: Homocysteine Transport, Extracellular | homocysteine [extracellular] ⇌ homocysteine [cytosol] | several | - | - | 21749716
The: Proton Diffusion | H+ [extracellular] ⇌ H+ [cytosol] | several | - | - | 21749716
CORE4t: Core4 (Mucin O-Glycan) Export | core 4 [Golgi apparatus] → core 4 [extracellular] | several | - | - | 25901891
CORE5t: Core5 (Mucin O-Glycan) Export | core 5 [Golgi apparatus] → core 5 [extracellular] | several | - | - | 25901891
CORE7t: Core7 (Mucin O-Glycan) Export | core 7 [Golgi apparatus] → core 7 [extracellular] | several | - | - | 25901891
CORE8t: Core8 (Mucin O-Glycan) Export | core 8 [Golgi apparatus] → core 8 [extracellular] | several | - | - | 25901891
DST_ANTIGENt: Dst_Antigen (Mucin O-Glycan) Export | disialyl-T antigen [Golgi apparatus] → disialyl-T antigen [extracellular] | several | - | - | 25901891
GALAMtr: Galactosamine Import | D-Galactosamine [extracellular] ⇌ D-Galactosamine [cytosol] | several | - | - | 25901891
MK10t: Menaquinone Secretion/ Uptake (Menaquinone 10) | Menaquinone-10 [cytosol] ⇌ Menaquinone-10 [extracellular] | several | - | - | 25901891
MK11t: Menaquinone Secretion/ Uptake (Menaquinone 11) | Menaquinone-11 [cytosol] ⇌ Menaquinone-11 [extracellular] | several | - | - | 25901891
MK7t: Menaquinone Secretion/ Uptake (Menaquinone 7) | Menaquinone-7 [cytosol] ⇌ Menaquinone-7 [extracellular] | several | - | - | 25901891
MK9t: Menaquinone Secretion/ Uptake (Menaquinone 9) | Menaquinone-9 [cytosol] ⇌ Menaquinone-9 [extracellular] | several | - | - | 25901891
S2L2N2M2Mt: De-Fuc Form of Pa6 (W/O Peptide Linkage) Transport, Lysosome to Extracellular | de-Fuc form of PA6 (wo peptide linkage) [extracellular] ⇌ de-Fuc form of PA6 (wo peptide linkage) [cytosol] | several | - | - | 25901891
STN_ANTIGENt: Stn_Antigen (Mucin O-Glycan) Export | sialyl-Tn antigen [Golgi apparatus] → sialyl-Tn antigen [extracellular] | several | - | - | 25901891
LPAMt: Lipoamide Transport | H+ [extracellular] + lipoamide [extracellular] ⇌ H+ [cytosol] + lipoamide [cytosol] | several | 3.1.1.23 | - | 17536819
LPAMtm: Transport of Lipoamide, Mitochondrial | lipoamide [cytosol] + H+ [inner mitochondria] → H+ [mitochondria] + lipoamide [mitochondria] | several | - | - | -
F1Ate: Transport of F1Alpha, Lysosomal | F1alpha [extracellular] ⇌ F1alpha [lysosome] | several | 6.2.1.2 | - | -
HMR_8259 | F1alpha [Golgi apparatus] ⇌ F1alpha [lysosome] | several | - | - | -
F1Ate2: Transport of F1Alpha, Golgi Apparatus | F1alpha [extracellular] ⇌ F1alpha [Golgi apparatus] | several | - | - | -
GNCORE1t: Transport of gncore  1, Golgi Apparatus | glcnac-alpha-1,4-core 1 [Golgi apparatus] ⇌ glcnac-alpha-1,4-core 1 [cytosol] | several | - | - | -
GNCORE1te: Extracellular Transport of gncore  1 | glcnac-alpha-1,4-core 1 [cytosol] ⇌ glcnac-alpha-1,4-core 1 [extracellular] | several | - | - | -
34HPLtm: Transport of 3-(4-Hydroxyphenyl)Lactate, Mitochondrial | 4-hydroxyphenyllactate [cytosol] + H+ [cytosol] ⇌ H+ [mitochondria] + 4-hydroxyphenyllactate [mitochondria] | several | - | - | -
3HMPtm: Transport of 3-Hydroxy-Isobutyrate, Mitochondrial | 3-hydroxyisobutyrate [mitochondria] → 3-hydroxyisobutyrate [cytosol] | several | - | - | -
3HMPtd: Transport of 3-Hydroxy-2-Methylpropanoate, Diffusion | 3-hydroxyisobutyrate [cytosol] ⇌ 3-hydroxyisobutyrate [extracellular] | several | 3.1.1.4 | - | -
3HPPtm: Transport of 3-Hydroxypropionate, Mitochondrial | hydracrylate [cytosol] ⇌ hydracrylate [mitochondria] | several | - | - | -
ACGLUtm: Transport of N-Acetyl-L-Glutamate, Mitochondrial | N-acetyl-L-glutamate [cytosol] ⇌ N-acetyl-L-glutamate [mitochondria] | several | 6.2.1.2 | - | -
PGP_hs_tm: Transport of Phosphatidyl Glycerol Phosphate, Mitochondrial | PGP-CL pool [mitochondria] ⇌ PGP-CL pool [cytosol] | several | 6.2.1.2 | - | -
CE2934t: Transport of O-Methylhippurate, Extracellular | O-methylhippurate [cytosol] ⇌ O-methylhippurate [extracellular] | several | - | - | 4436409
LTHSTRLtr: Transport of 5Alpha-Cholest-7-En-3Beta-Ol, Endoplasmatic Reticulum | lathosterol [cytosol] ⇌ lathosterol [endoplasmic reticulum] | several | - | - | -
PGLYCtm: Transport of Phosphatidylglycerol, Endoplasmatic Reticulum | PG-CL pool [mitochondria] ⇌ PG-CL pool [cytosol] | several | - | - | -
PGLYCt: Phosphatidylglycerol Transport | PG-CL pool [extracellular] ⇌ PG-CL pool [cytosol] | several | 3.1.3.18 | - | 2164460, 6290284
PGLYCABCte: Phosphatidylglycerol Transport by ABCa3 | ATP [cytosol] + H2O [cytosol] + PG-CL pool [cytosol] → ADP [cytosol] + H+ [cytosol] + Pi [cytosol] + PG-CL pool [extracellular] | several | - | ABCA3 | -
DXTRNt: Transport of Phosphorylase-Limit Dextrin | glycogenin G4G4 [cytosol] ⇌ glycogenin G4G4 [extracellular] | several | - | - | -
DHCHOLESTANATEATP: Transport of 3Alpha, 7Alpha-Dihydroxy-5Beta-Cholestanate, Active Transport | 3alpha,7alpha-dihydroxy-5beta-cholestanate [cytosol] + ATP [cytosol] + H2O [cytosol] → ADP [cytosol] + H+ [cytosol] + Pi [cytosol] + 3alpha,7alpha-dihydroxy-5beta-cholestanate [extracellular] | several | - | ABCC3 or ENSVVUG00000011100 or ABCC11 or ABCB11 | 19498215
DHCHOLESTANATEt: Transport of 3Alpha, 7Alpha-Dihydroxy-5Beta-Cholestanate, Sodium Symport | 3alpha,7alpha-dihydroxy-5beta-cholestanate [cytosol] + Na+ [cytosol] ⇌ Na+ [extracellular] + 3alpha,7alpha-dihydroxy-5beta-cholestanate [extracellular] | several | - | SLC10A1 | 19498215
THCHOLSTOICATP: Transport of 3Alpha, 7Alpha, 12Alpha-Trihydroxy-5Beta-Cholestanoate, Active Transport | 3alpha,7alpha,12alpha-trihydroxy-5beta-cholestanate [cytosol] + ATP [cytosol] + H2O [cytosol] → ADP [cytosol] + H+ [cytosol] + Pi [cytosol] + 3alpha,7alpha,12alpha-trihydroxy-5beta-cholestanate [extracellular] | several | - | ABCC3 or ENSVVUG00000011100 or ABCC11 or ABCB11 | 19498215
THCHOLSTOICt: Transport of 3Alpha, 7Alpha, 12Alpha-Trihydroxy-5Beta-Cholestanoate, Sodium Symport | 3alpha,7alpha,12alpha-trihydroxy-5beta-cholestanate [cytosol] + Na+ [cytosol] ⇌ Na+ [extracellular] + 3alpha,7alpha,12alpha-trihydroxy-5beta-cholestanate [extracellular] | several | - | SLC10A1 | 19498215
XOL7AH3ATP: Transport of 5Beta-Cholestane-3Alpha, 7Alpha, 26-Triol, Active Transport | 5beta-cholestane-3alpha,7alpha,26-triol [cytosol] + ATP [cytosol] + H2O [cytosol] → ADP [cytosol] + H+ [cytosol] + Pi [cytosol] + 5beta-cholestane-3alpha,7alpha,26-triol [extracellular] | several | - | ABCC3 or ENSVVUG00000011100 or ABCC11 or ABCB11 | 19498215
XOL7AH3t: Transport of 5Beta-Cholestane-3Alpha, 7Alpha, 26-Triol, Sodium Symport | 5beta-cholestane-3alpha,7alpha,26-triol [cytosol] + Na+ [cytosol] ⇌ Na+ [extracellular] + 5beta-cholestane-3alpha,7alpha,26-triol [extracellular] | several | - | SLC10A1 | 19498215
7KILTCHOLATP: Transport of 7-Ketolithocholate, Active Transport | ATP [cytosol] + H2O [cytosol] + 7-Ketolithocholate [cytosol] → ADP [cytosol] + H+ [cytosol] + Pi [cytosol] + 7-Ketolithocholate [extracellular] | several | - | ABCC3 or ENSVVUG00000011100 or ABCC11 or ABCB11 | 19498215
7KILTCHOLt: Transport of 7-Ketolithocholate, Sodium Symport | Na+ [cytosol] + 7-Ketolithocholate [cytosol] ⇌ Na+ [extracellular] + 7-Ketolithocholate [extracellular] | several | - | SLC10A1 | 19498215
GLYLEUPEPT1tc: Transport of Glycylleucine by the Apical Pept1 Amino Acid Transporters | H+ [extracellular] + Glycylleucine [extracellular] → H+ [cytosol] + Glycylleucine [cytosol] | several | - | SLC15A1 | 7858848, 14965252, 14977407, 10330047
MK8t: Menaquinone Secretion/ Uptake (Menaquinone 8) | Menaquinone-8 [cytosol] ⇌ Menaquinone-8 [extracellular] | several | - | - | 25901891
PHPYRte: Transport of Phenylpyruvate via Proton Symport | H+ [extracellular] + phenylpyruvate [extracellular] ⇌ H+ [cytosol] + phenylpyruvate [cytosol] | several | - | SLC16A3 or ENSVVUG00000014487 or SLC16A7 or LOC112907944 or ENSVVUG00000015995 | 4418160
PHPYRtm: Transport of Phenylpyruvate via Proton Symport, Mitochondrial | H+ [mitochondria] + phenylpyruvate [mitochondria] ⇌ H+ [cytosol] + phenylpyruvate [cytosol] | several | - | MPC1 and MPC2 | 22883228, 25748677
3MOX4HOXMtm: Transport of 3-Methoxy-4-Hydroxymandelate, Mitochondrial | vanillylmandelate [mitochondria] → vanillylmandelate [cytosol] | several | - | - | 15317907
3MOX4HOXMte: Transport 3-Methoxy-4-Hydroxymandelate, Extracellular | vanillylmandelate [cytosol] → vanillylmandelate [extracellular] | several | - | - | 15317907
GLXte: Transport of Glyoxylate, Extracellular | glyoxalate [cytosol] → glyoxalate [extracellular] | several | - | - | 17055076, 23966945
CE4970tm: 2-Methylbutyrylglycine Transport, Mitochondrial | 2-methylbutyrylglycine [mitochondria] → 2-methylbutyrylglycine [cytosol] | several | - | - | -
CE2026tm: 3-Methyl-Crotonyl-Glycine Transport, Mitochondrial | 3-methylcrotonoylglycine [mitochondria] → 3-methylcrotonoylglycine [cytosol] | several | - | - | -